Organism: Triticum dicoccoides
Source: MapMan bin assignment (PLAZA 5.0)

Genes assigned to this bin (2):
- LOC119315359 (T-complex protein 1 subunit eta)
- LOC119322160 (T-complex protein 1 subunit eta-like)

MapMan bin: Cytoskeleton organisation > actin and tubulin folding > CCT chaperonin folding complex > subunit eta (CCT7)
Identifier: 20.3.1.7
Parent bin: Cytoskeleton organisation > actin and tubulin folding > CCT chaperonin folding complex
